Secondary metabolism > phenolics > flavonoid biosynthesis > flavones > type-I flavone synthase
Brachypodium distachyon, MapMan bin assignment (PLAZA 5.0)

Identifier: 9.2.2.4.1
Parent bin: Secondary metabolism > phenolics > flavonoid biosynthesis > flavones

Genes assigned to this bin (2):
- LOC100839163 (flavanone 3-dioxygenase 2)
- LOC100841472 (flavanone 3-dioxygenase 2)
